Gut microbiome atlas model msp_0576: Reactions with no subsystem (part 1 of 2)
Organism: unclassified Roseburia (metagenomic species pangenome msp_0576)
444 reactions.

1. Tannin acylhydrolase, EC 3.1.1.20
   H2O + Digallate -> H+ + 2 Gallate  (cytosol)

2. Triphosphate phosphohydrolase, EC 3.6.1.25, 3.6.1.1
   Phosphate + PPi -> H2O + Triphosphate  (cytosol)

3. ATP:polyphosphate phosphotransferase, EC 2.7.4.1
   ADP + H+ + Triphosphate -> ATP + PPi  (cytosol)

4. adenylate kinase (Inorganic triphosphate), EC 2.7.4.3
   AMP + H+ + Triphosphate <-> ADP + PPi  (cytosol)

5. Adenosine 3',5'-bisphosphate 3'(2')-phosphohydrolase, EC 3.1.3.7
   H2O + Adenosine 3-5-bisphosphate -> Phosphate + AMP + H+  (cytosol)

6. S-Adenosyl-L-homocysteine aminohydrolase, EC 3.5.4.28
   NH3 + S-Inosyl-L-homocysteine -> H2O + S-Adenosyl-homocysteine + H+  (cytosol)

7. S-adenosyl-L-methionine:cobalt-factor-II C20-methyltransferase, EC 2.1.1.151
   S-Adenosyl-L-methionine + Cobalt-precorrin 2 <-> S-Adenosyl-homocysteine + H+ + Cobalt-precorrin 3  (cytosol)

8. uroporphyrinogen methyltransferase, EC 2.1.1.107
   2 S-Adenosyl-L-methionine + UroporphyrinogenIII <-> 2 S-Adenosyl-homocysteine + 4 H+ + Sirohydrochlorin  (cytosol)

9. sirohydrochlorin ferrochelatase
   Fe2+ + Sirohydrochlorin <-> 2 H+ + Siroheme  (cytosol)

10. Biomass_Bacteria
   54.613 H2O + 59.98 ATP + 0.001787 NAD + 4.5e-05 NADH + 0.000335 NADPH + 0.000112 NADP + 0.000168 CoA + 0.01128 NH3 + 0.000223 FAD + 0.000223 Pyridoxal phosphate + 0.000223 S-Adenosyl-L-methionine + 0.000279 Acetyl-CoA + 0.2557 L-Glutamate + 0.000223 Heme + 0.003008 Mn2+ + 0.5953 Glycine + 0.003008 Zn2+ + 0.4991 L-Alanine + 0.2091 GTP + 0.3334 L-Lysine + 0.2342 L-Aspartate + 0.000223 GSH + 0.00376 Sulfate + 0.2874 L-Arginine + 0.1298 CTP + 0.2557 L-Glutamine + 0.2097 L-Serine + 0.000223 TPP + 0.003008 Cu2+ + 0.1493 L-Methionine + 0.1401 UTP + 0.004512 Ca2+ + 0.05523 L-Tryptophan + 0.18 L-Phenylalanine + 0.134 L-Tyrosine + 3.1e-05 Malonyl-CoA + 9.8e-05 Succinyl-CoA + 0.08899 L-Cysteine + 0.000223 Tetrahydrofolate + 0.004512 Cl- + 0.4378 L-Leucine + 0.02481 dATP + 0.03327 Putrescine + 0.0921 L-Histidine + 0.000223 5-10-Methylenetetrahydrofolate + 0.2148 L-Proline + 0.2342 L-Asparagine + 0.003008 Co2+ + 0.4119 L-Valine + 0.2465 L-Threonine + 0.000223 10-Formyltetrahydrofolate + 0.000223 Chorismate + 0.000223 Riboflavin + 0.02561 dGTP + 0.007519 Mg + 0.006744 Spermidine + 0.2823 L-Isoleucine + 0.000223 5-Methyltetrahydrofolate + 0.02561 dCTP + 0.02481 TTP + 0.000223 Siroheme + 5.5e-05 Bactoprenyl diphosphate + 0.006767 Fe2+ + 0.006767 fe3 + 0.001345 two linked disacharide tripeptide murein units (uncrosslinked, middle of chain) + 0.000605 two disacharide linked murein units, tripeptide crosslinked tetrapeptide (A2pm->D-ala) (middle of chain) + 0.005381 two linked disacharide tetrapeptide murein units (uncrosslinked, middle of chain) + 0.005448 two disacharide linked murein units, tetrapeptide corsslinked tetrapeptide (A2pm->D-ala) (middle of chain) + 0.000673 three disacharide linked murein units (tetrapeptide crosslinked tetrapeptide (A2pm->D-ala) & tetrapeptide corsslinked tetrapeptide (A2pm->D-ala)) (middle of chain) -> 59.81 ADP + 58.8062 Phosphate + 0.7498 PPi + 59.81 H+ + Biomass  (cytosol)

11. D-Mannose-6-phosphate ketol-isomerase, EC 5.3.1.8
   D-mannose-6-phosphate <-> D-fructose-6-phosphate  (cytosol)

12. Pyrophosphate:D-fructose-6-phosphate 1-phosphotransferase, EC 2.7.1.90
   PPi + D-fructose-6-phosphate -> Phosphate + H+ + D-fructose-1,6-bisphosphate  (cytosol)

13. CTP:D-fructose-6-phosphate 1-phosphotransferase, EC 2.7.1.11
   CTP + D-fructose-6-phosphate -> CDP + D-fructose-1,6-bisphosphate  (cytosol)

14. CTP:pyruvate O2-phosphotransferase, EC 2.7.1.40
   Phosphoenolpyruvate + CDP -> Pyruvate + CTP  (cytosol)

15. Cystathionine L-homocysteine-lyase (deaminating), EC 4.4.1.8
   H2O + Cystathionine <-> NH3 + Pyruvate + Homocysteine  (cytosol)

16. 2-Acetolactate pyruvate-lyase (carboxylating), EC 2.2.1.6
   TPP + ALCTT <-> Pyruvate + 2-Hydroxyethyl-ThPP  (cytosol)

17. rxn05938, EC 1.2.7.1
   CoA + Pyruvate + Oxidizedferredoxin -> CO2 + Acetyl-CoA + H+ + Reducedferredoxin  (cytosol)

18. Acetyl-CoA:maltose O-acetyltransferase, EC 2.3.1.79
   Acetyl-CoA + Maltose -> CoA + Acetyl-maltose  (cytosol)

19. Acetyl-CoA:kanamycin-B N6'-acetyltransferase, EC 2.3.1.82
   Acetyl-CoA + Bekanamycin -> CoA + H+ + N6'-Acetylkanamycin-B  (cytosol)

20. Acyl-CoA:beta-D-galactoside 6-acetyltransferase, EC 2.3.1.18
   Acetyl-CoA + beta-D-Galactoside -> CoA + 6-Acetyl-beta-D-galactoside  (cytosol)

21. D-glucose O-acetyltransferase, EC 2.3.1.79
   Acetyl-CoA + D-Glucose -> CoA + 6-Acetyl-D-glucose  (cytosol)

22. Spermidine acetyltransferase (N8), EC 2.3.1.57
   Acetyl-CoA + Spermidine -> CoA + H+ + N8-Acetylspermidine  (cytosol)

23. Spermidine acetyltransferase (spermine), EC 2.3.1.57
   2 Acetyl-CoA + Spermine -> 2 CoA + 2 H+ + N1,N12-Diacetylspermine  (cytosol)

24. acetyl-CoA:phosphinothricin N-acetyltransferase, EC 2.3.1.183
   Acetyl-CoA + Phosphinothricin <-> CoA + N-Acetylphinothricin  (cytosol)

25. L-Glutamate:ferredoxin oxidoreductase (transaminating), EC 1.4.7.1
   2 L-Glutamate + Oxidizedferredoxin <-> 2-Oxoglutarate + L-Glutamine + 2 H+ + Reducedferredoxin  (cytosol)

26. 4-Hydroxy-L-glutamate:2-oxoglutarate aminotransferase, EC 2.6.1.23, 2.6.1.1
   2-Oxoglutarate + 4-Hydroxy-L-glutamate <-> L-Glutamate + 4-Hydroxy-2-oxoglutarate  (cytosol)

27. 10-Formyltetrahydrofolate:L-glutamate ligase (ADP-forming), EC 6.3.2.12, 6.3.2.17
   ATP + L-Glutamate + 10-Formyltetrahydrofolate -> ADP + Phosphate + H+ + 10-Formyl-THF-L-glutamate  (cytosol)

28. 10-Formyltetrahydrofolyl L-glutamate:L-glutamate gamma-ligase, EC 6.3.2.17
   ATP + L-Glutamate + 10-Formyl-THF-L-glutamate -> ADP + Phosphate + H+ + 10-Formyl-THF-polyglutamate  (cytosol)

29. Oxalosuccinate:NADP+ oxidoreductase (decarboxylating), EC 1.1.1.42
   NADPH + CO2 + 2-Oxoglutarate -> NADP + 2 H+ + Oxalosuccinate  (cytosol)

30. 2-oxoglutarate synthase (rev), EC 1.2.7.3
   CO2 + H+ + Succinyl-CoA + Reducedferredoxin <-> CoA + 2-Oxoglutarate + Oxidizedferredoxin  (cytosol)

31. rxn11732, EC 1.1.1.95
   NADH + 2-Oxoglutarate + H+ -> NAD + 2-Hydroxyglutarate  (cytosol)

32. Reduced ferredoxin:H+ oxidoreductase, EC 1.12.7.2
   2 Oxidizedferredoxin + H2 -> 2 H+ + 2 Reducedferredoxin  (cytosol)

33. Ferredoxin:NADP+ oxidoreductase, EC 1.18.1.2
   NADP + H+ + Reducedferredoxin <-> NADPH + Oxidizedferredoxin  (cytosol)

34. 2-oxobutanoate:ferredoxin 2-oxidoreductase (CoA-propionylating), EC 1.2.7.1, 1.2.7.2
   CoA + 2-Oxobutyrate + Oxidizedferredoxin <-> CO2 + H+ + Propionyl-CoA + Reducedferredoxin  (cytosol)

35. Ferredoxin:NAD oxidoreductase, EC 1.18.1.3
   NADH + Oxidizedferredoxin -> NAD + H+ + Reducedferredoxin  (cytosol)

36. Phosphoenolpyruvate:protein-L-histidine N-pros-phosphotransferase, EC 2.7.3.9
   Pyruvate + H+ + Protein N-pros-phosphohistidine -> Phosphoenolpyruvate + Protein histidine  (cytosol)

37. UTP:pyruvate O2-phosphotransferase, EC 2.7.1.40
   UDP + Phosphoenolpyruvate -> Pyruvate + UTP  (cytosol)

38. PDH2, EC 1.2.7.1
   CoA + Pyruvate + FMN + H+ -> CO2 + Acetyl-CoA + FMNH2  (cytosol)

39. TMDSf, EC 2.1.1.45
   5-10-Methylenetetrahydrofolate + dUMP + FMNH2 <-> FMN + Tetrahydrofolate + dTMP  (cytosol)

40. 5,6,7,8-Tetrahydrofolate:NAD+ oxidoreductase, EC 1.5.1.3
   NAD + Tetrahydrofolate -> NADH + 3 H+ + Folate  (cytosol)

41. 5,6,7,8-Tetrahydrofolate:NADP+ oxidoreductase, EC 1.5.1.3
   NADP + Tetrahydrofolate -> NADPH + 3 H+ + Folate  (cytosol)

42. rxn90004, EC 2.7.1.40
   Pyruvate + dCTP <-> Phosphoenolpyruvate + dCDP  (cytosol)

43. ITP:pyruvate O2-phosphotransferase, EC 2.7.1.40
   Phosphoenolpyruvate + IDP -> Pyruvate + ITP  (cytosol)

44. rxn90005, EC 2.7.1.40
   Pyruvate + TTP <-> Phosphoenolpyruvate + dTDP  (cytosol)

45. ITP:D-fructose-6-phosphate 1-phosphotransferase, EC 2.7.1.11
   ITP + D-fructose-6-phosphate -> IDP + D-fructose-1,6-bisphosphate  (cytosol)

46. adentylate kinase (ITP), EC 2.7.4.3
   AMP + ITP <-> ADP + IDP  (cytosol)

47. ITP:Sedoheptulose 7-phosphate 1-phosphotransferase, EC 2.7.1.11
   ITP + Sedoheptulose7-phosphate -> IDP + Sedoheptulose 1,7-bisphosphate  (cytosol)

48. UTP:D-fructose-6-phosphate 1-phosphotransferase, EC 2.7.1.11
   UTP + D-fructose-6-phosphate -> UDP + D-fructose-1,6-bisphosphate  (cytosol)

49. UTP:Sedoheptulose 7-phosphate 1-phosphotransferase, EC 2.7.1.11
   UTP + Sedoheptulose7-phosphate -> UDP + Sedoheptulose 1,7-bisphosphate  (cytosol)

50. UDP-N-acetylglucosamine diphosphorylase, EC 2.7.7.23
   UTP + N-Acetyl-D-glucosamine1-phosphate <-> PPi + UDP-N-acetyl-D-galactosamine  (cytosol)

51. UDP-N-acetyl-D-galactosamine pyrophosphohydrolase (periplasm), EC 3.6.1.45
   H2O + UDP-N-acetyl-D-galactosamine -> UMP + N-Acetyl-D-galactosamine 1-phosphate  (cytosol)

52. UDPMurAc(oyl-L-Ala-D-gamma-Glu-L-Lys-D-Ala-D-Ala):undecaprenyl-, EC 2.7.8.13
   Undecaprenylphosphate + UDP-N-acetylmuramoyl-L-alanyl-D-glutamyl-L-lysyl-D-alanyl-D-alanine <-> UMP + N-acetylmuramoyl-L-alanyl-D-glutamyl-L-lysyl-D-alanyl-D-alanine-diphosphoundecaprenol  (cytosol)

53. UDP-N-acetylglucosamine-N-acetylmuramyl-(pentapeptide)pyrophosphoryl-undecaprenol N-acetylglucosamine transferase, EC 2.4.1.227
   UDP-N-acetylglucosamine + N-acetylmuramoyl-L-alanyl-D-glutamyl-L-lysyl-D-alanyl-D-alanine-diphosphoundecaprenol <-> UDP + Undecaprenyl-diphospho-N-acetylmuramoyl-(N-acetylglucosamine)-L-alanyl-D-glutamyl-L-lysyl-D-alanyl-D-alanine  (cytosol)

54. Undecaprenyl-diphospho-N-acetylmuramoyl-(N-acetylglucosamine)-, EC 6.3.1.2
   ATP + NH3 + Undecaprenyl-diphospho-N-acetylmuramoyl-(N-acetylglucosamine)-L-alanyl-D-glutamyl-L-lysyl-D-alanyl-D-alanine -> ADP + Phosphate + H+ + Undecaprenyl-diphospho-N-acetylmuramoyl-(N-acetylglucosamine)-L-alanyl-D-glutaminyl-L-lysyl-D-alanyl-D-alanine  (cytosol)

55. N-acetyl-D-galactosamine 1-phosphatase (periplasm), EC 3.1.3.10
   H2O + N-Acetyl-D-galactosamine 1-phosphate -> Phosphate + H+ + N-Acetyl-D-chondrosamine  (cytosol)

56. (S)-2-Aceto-2-hydroxybutanoate pyruvate-lyase (carboxylating), EC 2.2.1.6
   2-Oxobutyrate + 2-Hydroxyethyl-ThPP -> TPP + 2-Aceto-2-hydroxybutanoate  (cytosol)

57. D-xylulose-5-phosphate:thiamin diphosphate, EC 2.2.1.1, 2.2.1.3
   TPP + D-Xylulose5-phosphate <-> Glyceraldehyde3-phosphate + 2-(1,2-Dihydroxyethyl)-TPP  (cytosol)

58. D-Sedoheptulose-7-phosphate:thiamin diphosphate, EC 2.2.1.1
   TPP + Sedoheptulose7-phosphate <-> ribose-5-phosphate + 2-(1,2-Dihydroxyethyl)-TPP  (cytosol)

59. CTP:Sedoheptulose 7-phosphate 1-phosphotransferase, EC 2.7.1.11
   CTP + Sedoheptulose7-phosphate -> CDP + Sedoheptulose 1,7-bisphosphate  (cytosol)

60. CTP:N-acylneuraminate cytidylyltransferase, EC 2.7.7.43
   CTP + N-Acylneuraminate -> PPi + CMP-N-acylneuraminate  (cytosol)

61. CDP-diacylglycerol synthetase (n-C12:0), EC 2.7.7.41
   CTP + 1,2-didodecanoyl-sn-glycerol 3-phosphate <-> PPi + CDP-1,2-didodecanoylglycerol  (cytosol)

62. Phosphatidylglycerol synthase (n-C12:0), EC 2.7.8.5
   Glycerol-3-phosphate + CDP-1,2-didodecanoylglycerol <-> CMP + Phosphatidylglycerophosphate didodecanoyl  (cytosol)

63. phosphatidylglycerol phosphate phosphatase (n-C14:0), EC 3.1.3.27
   H2O + Phosphatidylglycerophosphate didodecanoyl -> Phosphate + H+ + Phosphatidylglycerol didodecanoyl  (cytosol)

64. CDP-diacylglycerol synthetase (n-C14:0), EC 2.7.7.41
   CTP + 1,2-ditetradecanoyl-sn-glycerol 3-phosphate <-> PPi + CDP-1,2-ditetradecanoylglycerol  (cytosol)

65. Phosphatidylglycerol synthase (n-C14:0), EC 2.7.8.5
   Glycerol-3-phosphate + CDP-1,2-ditetradecanoylglycerol <-> CMP + Phosphatidylglycerophosphate ditetradecanoyl  (cytosol)

66. phosphatidylglycerol phosphate phosphatase (n-C14:0), EC 3.1.3.27
   H2O + Phosphatidylglycerophosphate ditetradecanoyl -> Phosphate + H+ + Phosphatidylglycerol ditetradecanoyl  (cytosol)

67. CDP-diacylglycerol synthetase (n-C14:1), EC 2.7.7.41
   CTP + 1,2-ditetradec-7-enoyl-sn-glycerol 3-phosphate <-> PPi + CDP-1,2-ditetradec-7-enoylglycerol  (cytosol)

68. Phosphatidylglycerol synthase (n-C14:1), EC 2.7.8.5
   Glycerol-3-phosphate + CDP-1,2-ditetradec-7-enoylglycerol <-> CMP + Phosphatidylglycerophosphate ditetradec-7-enoyl  (cytosol)

69. phosphatidylglycerol phosphate phosphatase (n-C14:1), EC 3.1.3.27
   H2O + Phosphatidylglycerophosphate ditetradec-7-enoyl -> Phosphate + H+ + Phosphatidylglycerol ditetradec-7-enoyl  (cytosol)

70. CDP-diacylglycerol synthetase (n-C16:0), EC 2.7.7.41
   CTP + 1,2-dihexadecanoyl-sn-glycerol 3-phosphate <-> PPi + CDP-1,2-dihexadecanoylglycerol  (cytosol)

71. Phosphatidylglycerol synthase (n-C16:0), EC 2.7.8.5
   Glycerol-3-phosphate + CDP-1,2-dihexadecanoylglycerol -> CMP + Phosphatidylglycerophosphate dihexadecanoyl  (cytosol)

72. phosphatidylglycerol phosphate phosphatase (n-C16:0), EC 3.1.3.27
   H2O + Phosphatidylglycerophosphate dihexadecanoyl -> Phosphate + H+ + Phosphatidylglycerol dihexadecanoyl  (cytosol)

73. CDP-diacylglycerol synthetase (n-C16:1), EC 2.7.7.41
   CTP + 1,2-dihexadec-9-enoyl-sn-glycerol 3-phosphate <-> PPi + CDP-1,2-dihexadec-9-enoylglycerol  (cytosol)

74. Phosphatidylglycerol synthase (n-C16:1), EC 2.7.8.5
   Glycerol-3-phosphate + CDP-1,2-dihexadec-9-enoylglycerol <-> CMP + Phosphatidylglycerophosphate dihexadec-9-enoyl  (cytosol)

75. phosphatidylglycerol phosphate phosphatase (n-C16:1), EC 3.1.3.27
   H2O + Phosphatidylglycerophosphate dihexadec-9-enoyl -> Phosphate + H+ + Phosphatidylglycerol dihexadec-9-enoyl  (cytosol)

76. CDP-diacylglycerol synthetase (n-C18:0), EC 2.7.7.41
   CTP + 1,2-dioctadecanoyl-sn-glycerol 3-phosphate <-> PPi + CDP-1,2-dioctadecanoylglycerol  (cytosol)

77. Phosphatidylglycerol synthase (n-C18:0), EC 2.7.8.5
   Glycerol-3-phosphate + CDP-1,2-dioctadecanoylglycerol <-> CMP + Phosphatidylglycerophosphate dioctadecanoyl  (cytosol)

78. phosphatidylglycerol phosphate phosphatase (n-C18:0), EC 3.1.3.27
   H2O + Phosphatidylglycerophosphate dioctadecanoyl -> Phosphate + H+ + Phosphatidylglycerol dioctadecanoyl  (cytosol)

79. CDP-diacylglycerol synthetase (n-C18:1), EC 2.7.7.41
   CTP + 1,2-dioctadec-11-enoyl-sn-glycerol 3-phosphate <-> PPi + CDP-1,2-dioctadec-11-enoylglycerol  (cytosol)

80. Phosphatidylglycerol synthase (n-C18:1), EC 2.7.8.5
   Glycerol-3-phosphate + CDP-1,2-dioctadec-11-enoylglycerol <-> CMP + Phosphatidylglycerophosphate dioctadec-11-enoyl  (cytosol)

81. phosphatidylglycerol phosphate phosphatase (n-C18:1), EC 3.1.3.27
   H2O + Phosphatidylglycerophosphate dioctadec-11-enoyl -> Phosphate + H+ + Phosphatidylglycerol dioctadec-11-enoyl  (cytosol)

82. ribonucleoside-triphosphate reductase (CTP) (flavodoxin)
   CTP + flavodoxin (reduced) <-> H2O + dCTP + flavodoxin (oxidized)  (cytosol)

83. flavodoxin reductase (NADPH), EC 1.18.1.2
   NADPH + H+ + flavodoxin (oxidized) <-> NADP + flavodoxin (reduced)  (cytosol)

84. ribonucleoside-triphosphate reductase (ATP) (flavodoxin)
   ATP + flavodoxin (reduced) <-> H2O + dATP + flavodoxin (oxidized)  (cytosol)

85. rxn90003, EC 2.7.2.3
   H+ + dATP + 3-Phosphoglycerate <-> dADP + 1,3-Bisphospho-D-glycerate  (cytosol)

86. rxn90002, EC 2.7.2.3
   H+ + 3-Phosphoglycerate + dGTP <-> 1,3-Bisphospho-D-glycerate + dGDP  (cytosol)

87. mevalonate kinase (ctp), EC 2.7.1.36
   CTP + Mevalonic acid -> CDP + 5-phosphomevalonate  (cytosol)

88. phosphopantothenate-cysteine ligase, EC 6.3.2.5
   CTP + L-Cysteine + 4-phosphopantothenate -> Phosphate + H+ + CDP + (R)-4'-Phosphopantothenoyl-L-cysteine  (cytosol)

89. isoheptadecanoyl-phosphatidate cytidylyltransferase, EC 2.7.7.41
   CTP + 1,2-diisoheptadecanoyl-sn-glycerol 3-phosphate <-> PPi + CDP-1,2-diisoheptadecanoylglycerol  (cytosol)

90. isoheptadecanoyl-CDPdiacylglycerol:sn-glycerol-3-phosphate 3-phosphatidyltransferase, EC 2.7.8.5
   Glycerol-3-phosphate + CDP-1,2-diisoheptadecanoylglycerol -> CMP + Diisoheptadecanoylphosphatidylglycerophosphate  (cytosol)

91. isoheptadecanoyl-Phosphatidylglycerophosphate phosphohydrolase, EC 3.1.3.27
   H2O + Diisoheptadecanoylphosphatidylglycerophosphate -> Phosphate + H+ + Diisoheptadecanoylphosphatidylglycerol  (cytosol)

92. anteisoheptadecanoyl-phosphatidate cytidylyltransferase, EC 2.7.7.41
   CTP + 1,2-dianteisoheptadecanoyl-sn-glycerol 3-phosphate <-> PPi + CDP-1,2-dianteisoheptadecanoylglycerol  (cytosol)

93. anteisoheptadecanoyl-CDPdiacylglycerol:sn-glycerol-3-phosphate 3-phosphatidyltransferase, EC 2.7.8.5
   Glycerol-3-phosphate + CDP-1,2-dianteisoheptadecanoylglycerol -> CMP + Dianteisoheptadecanoylphosphatidylglycerophosphate  (cytosol)

94. anteisoheptadecanoyl-Phosphatidylglycerophosphate phosphohydrolase, EC 3.1.3.27
   H2O + Dianteisoheptadecanoylphosphatidylglycerophosphate -> Phosphate + H+ + Dianteisoheptadecanoylphosphatidylglycerol  (cytosol)

95. isotetradecanoyl-phosphatidate cytidylyltransferase, EC 2.7.7.41
   CTP + 1,2-diisotetradecanoyl-sn-glycerol 3-phosphate <-> PPi + CDP-1,2-diisotetradecanoylglycerol  (cytosol)

96. isotetradecanoyl-CDPdiacylglycerol:sn-glycerol-3-phosphate 3-phosphatidyltransferase, EC 2.7.8.5
   Glycerol-3-phosphate + CDP-1,2-diisotetradecanoylglycerol -> CMP + Diisotetradecanoylphosphatidylglycerophosphate  (cytosol)

97. isotetradecanoyl-Phosphatidylglycerophosphate phosphohydrolase, EC 3.1.3.27
   H2O + Diisotetradecanoylphosphatidylglycerophosphate -> Phosphate + H+ + Diisotetradecanoylphosphatidylglycerol  (cytosol)

98. isopentadecanoyl-phosphatidate cytidylyltransferase, EC 2.7.7.41
   CTP + 1,2-diisopentadecanoyl-sn-glycerol 3-phosphate <-> PPi + CDP-1,2-diisopentadecanoylglycerol  (cytosol)

99. isopentadecanoyl-CDPdiacylglycerol:sn-glycerol-3-phosphate 3-phosphatidyltransferase, EC 2.7.8.5
   Glycerol-3-phosphate + CDP-1,2-diisopentadecanoylglycerol -> CMP + Diisopentadecanoylphosphatidylglycerophosphate  (cytosol)

100. isopentadecanoyl-Phosphatidylglycerophosphate phosphohydrolase, EC 3.1.3.27
   H2O + Diisopentadecanoylphosphatidylglycerophosphate -> Phosphate + H+ + Diisopentadecanoylphosphatidylglycerol  (cytosol)

101. anteisopentadecanoyl-phosphatidate cytidylyltransferase, EC 2.7.7.41
   CTP + 1,2-dianteisopentadecanoyl-sn-glycerol 3-phosphate <-> PPi + CDP-1,2-dianteisopentadecanoylglycerol  (cytosol)

102. anteisopentadecanoyl-CDPdiacylglycerol:sn-glycerol-3-phosphate 3-phosphatidyltransferase, EC 2.7.8.5
   Glycerol-3-phosphate + CDP-1,2-dianteisopentadecanoylglycerol -> CMP + Dianteisopentadecanoylphosphatidylglycerophosphate  (cytosol)

103. anteisopentadecanoyl-Phosphatidylglycerophosphate phosphohydrolase, EC 3.1.3.27
   H2O + Dianteisopentadecanoylphosphatidylglycerophosphate -> Phosphate + H+ + Dianteisopentadecanoylphosphatidylglycerol  (cytosol)

104. isohexadecanoyl-phosphatidate cytidylyltransferase, EC 2.7.7.41
   CTP + 1,2-diisohexadecanoyl-sn-glycerol 3-phosphate <-> PPi + CDP-1,2-diisohexadecanoylglycerol  (cytosol)

105. isohexadecanoyl-CDPdiacylglycerol:sn-glycerol-3-phosphate 3-phosphatidyltransferase, EC 2.7.8.5
   Glycerol-3-phosphate + CDP-1,2-diisohexadecanoylglycerol -> CMP + Diisohexadecanoylphosphatidylglycerophosphate  (cytosol)

106. isohexadecanoyl-Phosphatidylglycerophosphate phosphohydrolase, EC 3.1.3.27
   H2O + Diisohexadecanoylphosphatidylglycerophosphate -> Phosphate + H+ + Diisohexadecanoylphosphatidylglycerol  (cytosol)

107. D-Glucose-6-phosphate ketol-isomerase, EC 5.3.1.9
   D-glucose-6-phosphate <-> D-fructose-6-phosphate  (cytosol)

108. trans-1,2-dihydrobenzene-1,2-diol:NADP+ oxidoreductase, EC 1.3.1.20
   NADP + trans-1,2-Dihydrobenzene-1,2-diol -> NADPH + H+ + Catechol  (cytosol)

109. 6-Phospho-beta-D-glucosyl-(1,4)-D-gluxose glucohydrolase, EC 3.2.1.86
   H2O + cellobiose 6-phoshate -> D-Glucose + D-glucose-6-phosphate  (cytosol)

110. Amylomaltase (maltohexaose), EC 2.4.1.25
   Maltose + Maltohexaose <-> D-Glucose + Maltoheptaose  (cytosol)

111. Glucokinase, EC 2.7.1.2
   ATP + D-Glucose -> ADP + beta-D-Glucose 6-phosphate  (cytosol)

112. beta-glucosidase (methyl-alpha-D-glucoside), EC 3.2.1.21
   H2O + alpha-Methyl-D-glucoside <-> D-Glucose + Methanol  (cytosol)

113. beta-glucosidase, EC 3.2.1.21
   H2O + beta-Methylglucoside <-> D-Glucose + Methanol  (cytosol)

114. Protein-L-glutamate-O4-methyl-ester acylhydrolase, EC 3.1.1.61
   H2O + Protein glutamate methyl ester <-> H+ + Methanol + Protein glutamate  (cytosol)

115. S-Adenosyl-L-methionine:protein-L-glutamate O-methyltransferase, EC 2.1.1.80
   S-Adenosyl-L-methionine + Protein glutamate -> S-Adenosyl-homocysteine + Protein glutamate methyl ester  (cytosol)

116. Glycerophosphodiester glycerophosphohydrolase, EC 3.1.4.46
   H2O + Glycerophosphodiester -> Alcohol + Glycerol-3-phosphate  (cytosol)

117. G3POA_BS, EC 2.3.1.15
   Glycerol-3-phosphate + 0.1 Palmitoyl-CoA + 0.03 strcoa + 0.03 Myristoyl-CoA + 0.07 fa11coa + 0.17 fa12coa + 0.01 fa1coa + 0.2 fa3coa + 0.34 fa4coa + 0.05 fa6coa <-> CoA + 0.01 1ag3p_BS  (cytosol)

118. glycerol-3-phosphate O-acyltransferase, EC 2.3.1.15
   Glycerol-3-phosphate + 0.1 Palmitoyl-CoA + 0.03 strcoa + 0.03 Myristoyl-CoA + 0.07 Iso-C17:0 CoA + 0.17 Anteiso-C17:0 CoA + 0.01 Iso-C14:0 CoA + 0.2 Iso-C15:0 CoA + 0.34 Anteiso-C15:0 CoA + 0.05 Iso-C16:0 CoA <-> CoA + 0.01 1ag3p_BS  (cytosol)

119. glycerol-3-phosphate acyltransferase (C12:0), EC 2.3.1.15
   Glycerol-3-phosphate + Dodecanoyl-ACP -> ACP + 1-dodecanoyl-sn-glycerol 3-phosphate  (cytosol)

120. tetradecanoyl-ACP:[acyl-carrier-protein] transferase, EC 2.3.1.1
   CoA + Myristoyl-ACP <-> Myristoyl-CoA + ACP  (cytosol)

121. myristoyl-glycerol-3-phosphate O-acyltransferase, EC 2.3.1.15
   Glycerol-3-phosphate + Myristoyl-CoA -> CoA + 1-tetradecanoyl-sn-glycerol 3-phosphate  (cytosol)

122. 1-tetradecanoyl-sn-glycerol 3-phosphate O-acyltransferase (n-C14:0), EC 2.3.1.51
   Myristoyl-ACP + 1-tetradecanoyl-sn-glycerol 3-phosphate -> ACP + 1,2-ditetradecanoyl-sn-glycerol 3-phosphate  (cytosol)

123. 1-tetradec-7-enoyl-sn-glycerol 3-phosphate O-acyltransferase (n-C14:1), EC 2.3.1.51
   Tetradecenoyl-ACP + 1-tetradec-7-enoyl-sn-glycerol 3-phosphate <-> ACP + 1,2-ditetradec-7-enoyl-sn-glycerol 3-phosphate  (cytosol)

124. 1-octadec-7-enoyl-sn-glycerol 3-phosphate O-acyltransferase (n-C18:1), EC 2.3.1.51
   Octadecenoyl-ACP + 1-octadec-11-enoyl-sn-glycerol 3-phosphate <-> ACP + 1,2-dioctadec-11-enoyl-sn-glycerol 3-phosphate  (cytosol)

125. glycerol-3-phosphate acyltransferase (C14:1), EC 2.3.1.15
   Glycerol-3-phosphate + Tetradecenoyl-ACP <-> ACP + 1-tetradec-7-enoyl-sn-glycerol 3-phosphate  (cytosol)

126. glycerol-3-phosphate acyltransferase (C18:1), EC 2.3.1.15
   Glycerol-3-phosphate + Octadecenoyl-ACP <-> ACP + 1-octadec-11-enoyl-sn-glycerol 3-phosphate  (cytosol)

127. Lysophospholipase L1 (2-acylglycerophosphotidate, n-C18:1) (periplasm), EC 3.1.1.5
   H2O + 1-octadec-11-enoyl-sn-glycerol 3-phosphate -> H+ + Glycerol-3-phosphate + octadecenoate  (cytosol)

128. glycerol-3-phosphate acyltransferase (C14:0), EC 2.3.1.15
   Glycerol-3-phosphate + Myristoyl-ACP -> ACP + 1-tetradecanoyl-sn-glycerol 3-phosphate  (cytosol)

129. Lysophospholipase L1 (2-acylglycerophosphotidate, n-C14:0) (periplasm), EC 3.1.1.5
   H2O + 1-tetradecanoyl-sn-glycerol 3-phosphate -> H+ + Glycerol-3-phosphate + Myristic acid  (cytosol)

130. glycerol-3-phosphate acyltransferase (C16:0), EC 2.3.1.15
   Glycerol-3-phosphate + Palmitoyl-ACP -> ACP + 1-hexadecanoyl-sn-glycerol 3-phosphate  (cytosol)

131. 1-hexadecanoyl-sn-glycerol 3-phosphate O-acyltransferase (n-C16:0), EC 2.3.1.51
   Palmitoyl-ACP + 1-hexadecanoyl-sn-glycerol 3-phosphate -> ACP + 1,2-dihexadecanoyl-sn-glycerol 3-phosphate  (cytosol)

132. Phosphatidate phosphatase (n-C16:0), EC 3.1.3.4
   H2O + 1,2-dihexadecanoyl-sn-glycerol 3-phosphate -> Phosphate + H+ + 1,2-Diacyl-sn-glycerol dihexadecanoyl  (cytosol)

133. diacylglycerol kinase (n-C16:0), EC 2.7.1.107
   ATP + 1,2-Diacyl-sn-glycerol dihexadecanoyl -> ADP + 1,2-dihexadecanoyl-sn-glycerol 3-phosphate  (cytosol)

134. Lysophospholipase L1 (2-acylglycerophosphotidate, n-C16:0) (periplasm), EC 3.1.1.5
   H2O + 1-hexadecanoyl-sn-glycerol 3-phosphate -> H+ + Glycerol-3-phosphate + Palmitate  (cytosol)

135. glycerol-3-phosphate acyltransferase (C16:1), EC 2.3.1.15
   Glycerol-3-phosphate + Hexadecenoyl-ACP -> ACP + 1-hexadec-9-enoyl-sn-glycerol 3-phosphate  (cytosol)

136. 1-hexadec-7-enoyl-sn-glycerol 3-phosphate O-acyltransferase (n-C16:1), EC 2.3.1.51
   Hexadecenoyl-ACP + 1-hexadec-9-enoyl-sn-glycerol 3-phosphate -> ACP + 1,2-dihexadec-9-enoyl-sn-glycerol 3-phosphate  (cytosol)

137. Phosphatidate phosphatase (n-C16:1), EC 3.1.3.4
   H2O + 1,2-dihexadec-9-enoyl-sn-glycerol 3-phosphate -> Phosphate + H+ + 1,2-Diacyl-sn-glycerol dihexadec-9-enoyl  (cytosol)

138. diacylglycerol kinase (n-C16:1), EC 2.7.1.107
   ATP + 1,2-Diacyl-sn-glycerol dihexadec-9-enoyl -> ADP + 1,2-dihexadec-9-enoyl-sn-glycerol 3-phosphate  (cytosol)

139. Lysophospholipase L1 (2-acylglycerophosphotidate, n-C16:1) (periplasm), EC 3.1.1.5
   H2O + 1-hexadec-9-enoyl-sn-glycerol 3-phosphate -> H+ + Glycerol-3-phosphate + hexadecenoate  (cytosol)

140. glycerol-3-phosphate acyltransferase (C18:0), EC 2.3.1.15
   Glycerol-3-phosphate + Octadecanoyl-ACP -> ACP + 1-octadecanoyl-sn-glycerol 3-phosphate  (cytosol)

141. 1-octadecanoyl-sn-glycerol 3-phosphate O-acyltransferase (n-C18:0), EC 2.3.1.51
   Octadecanoyl-ACP + 1-octadecanoyl-sn-glycerol 3-phosphate -> ACP + 1,2-dioctadecanoyl-sn-glycerol 3-phosphate  (cytosol)

142. Phosphatidate phosphatase (n-C18:0), EC 3.1.3.4
   H2O + 1,2-dioctadecanoyl-sn-glycerol 3-phosphate -> Phosphate + H+ + 1,2-Diacyl-sn-glycerol dioctadecanoyl  (cytosol)

143. diacylglycerol kinase (n-C18:0), EC 2.7.1.107
   ATP + 1,2-Diacyl-sn-glycerol dioctadecanoyl -> ADP + 1,2-dioctadecanoyl-sn-glycerol 3-phosphate  (cytosol)

144. Lysophospholipase L1 (2-acylglycerophosphotidate, n-C18:0) (periplasm), EC 3.1.1.5
   H2O + 1-octadecanoyl-sn-glycerol 3-phosphate -> H+ + Glycerol-3-phosphate + ocdca  (cytosol)

145. palmitoyl-glycerol-3-phosphate O-acyltransferase, EC 2.3.1.15
   Glycerol-3-phosphate + Palmitoyl-CoA -> CoA + 1-hexadecanoyl-sn-glycerol 3-phosphate  (cytosol)

146. palmitoyl-1-acylglycerol-3-phosphate O-acyltransferase, EC 2.3.1.51
   Palmitoyl-CoA + 1-hexadecanoyl-sn-glycerol 3-phosphate -> CoA + 1,2-dihexadecanoyl-sn-glycerol 3-phosphate  (cytosol)

147. isoheptadecanoyl-glycerol-3-phosphate O-acyltransferase, EC 2.3.1.15
   Glycerol-3-phosphate + fa11coa -> CoA + 1-isoheptadecanoyl-sn-glycerol 3-phosphate  (cytosol)

148. isoheptadecanoyl-1-acylglycerol-3-phosphate O-acyltransferase, EC 2.3.1.51
   fa11coa + 1-isoheptadecanoyl-sn-glycerol 3-phosphate -> CoA + 1,2-diisoheptadecanoyl-sn-glycerol 3-phosphate  (cytosol)

149. isoheptadecanoyl-phosphatidic acid phosphatase, EC 3.1.3.4
   H2O + 1,2-diisoheptadecanoyl-sn-glycerol 3-phosphate -> Phosphate + H+ + 1,2-Diisoheptadecanoyl-sn-glycerol  (cytosol)

150. isoheptadecanoyl-Diacylglycerol kinase, EC 2.7.1.107
   ATP + 1,2-Diisoheptadecanoyl-sn-glycerol -> ADP + 1,2-diisoheptadecanoyl-sn-glycerol 3-phosphate  (cytosol)

151. anteisoheptadecanoyl-glycerol-3-phosphate O-acyltransferase, EC 2.3.1.15
   Glycerol-3-phosphate + fa12coa -> CoA + 1-anteisoheptadecanoyl-sn-glycerol 3-phosphate  (cytosol)

152. anteisoheptadecanoyl-1-acylglycerol-3-phosphate O-acyltransferase, EC 2.3.1.51
   fa12coa + 1-anteisoheptadecanoyl-sn-glycerol 3-phosphate -> CoA + 1,2-dianteisoheptadecanoyl-sn-glycerol 3-phosphate  (cytosol)

153. anteisoheptadecanoyl-phosphatidic acid phosphatase, EC 3.1.3.4
   H2O + 1,2-dianteisoheptadecanoyl-sn-glycerol 3-phosphate -> Phosphate + H+ + 1,2-Dianteisoheptadecanoyl-sn-glycerol  (cytosol)

154. anteisoheptadecanoyl-Diacylglycerol kinase, EC 2.7.1.107
   ATP + 1,2-Dianteisoheptadecanoyl-sn-glycerol -> ADP + 1,2-dianteisoheptadecanoyl-sn-glycerol 3-phosphate  (cytosol)

155. isotetradecanoyl-glycerol-3-phosphate O-acyltransferase, EC 2.3.1.15
   Glycerol-3-phosphate + fa1coa -> CoA + 1-isotetradecanoyl-sn-glycerol 3-phosphate  (cytosol)

156. isotetradecanoyl-1-acylglycerol-3-phosphate O-acyltransferase, EC 2.3.1.51
   fa1coa + 1-isotetradecanoyl-sn-glycerol 3-phosphate -> CoA + 1,2-diisotetradecanoyl-sn-glycerol 3-phosphate  (cytosol)

157. isotetradecanoyl-phosphatidic acid phosphatase, EC 3.1.3.4
   H2O + 1,2-diisotetradecanoyl-sn-glycerol 3-phosphate -> Phosphate + H+ + 1,2-Diisotetradecanoyl-sn-glycerol  (cytosol)

158. isotetradecanoyl-Diacylglycerol kinase, EC 2.7.1.107
   ATP + 1,2-Diisotetradecanoyl-sn-glycerol -> ADP + 1,2-diisotetradecanoyl-sn-glycerol 3-phosphate  (cytosol)

159. isopentadecanoyl-glycerol-3-phosphate O-acyltransferase, EC 2.3.1.15
   Glycerol-3-phosphate + fa3coa -> CoA + 1-isopentadecanoyl-sn-glycerol 3-phosphate  (cytosol)

160. isopentadecanoyl-1-acylglycerol-3-phosphate O-acyltransferase, EC 2.3.1.51
   fa3coa + 1-isopentadecanoyl-sn-glycerol 3-phosphate -> CoA + 1,2-diisopentadecanoyl-sn-glycerol 3-phosphate  (cytosol)

161. isopentadecanoyl-phosphatidic acid phosphatase, EC 3.1.3.4
   H2O + 1,2-diisopentadecanoyl-sn-glycerol 3-phosphate -> Phosphate + H+ + 1,2-Diisopentadecanoyl-sn-glycerol  (cytosol)

162. isopentadecanoyl-Diacylglycerol kinase, EC 2.7.1.107
   ATP + 1,2-Diisopentadecanoyl-sn-glycerol -> ADP + 1,2-diisopentadecanoyl-sn-glycerol 3-phosphate  (cytosol)

163. anteisopentadecanoyl-glycerol-3-phosphate O-acyltransferase, EC 2.3.1.15
   Glycerol-3-phosphate + fa4coa -> CoA + 1-anteisopentadecanoyl-sn-glycerol 3-phosphate  (cytosol)

164. anteisopentadecanoyl-1-acylglycerol-3-phosphate O-acyltransferase, EC 2.3.1.51
   fa4coa + 1-anteisopentadecanoyl-sn-glycerol 3-phosphate -> CoA + 1,2-dianteisopentadecanoyl-sn-glycerol 3-phosphate  (cytosol)

165. anteisopentadecanoyl-phosphatidic acid phosphatase, EC 3.1.3.4
   H2O + 1,2-dianteisopentadecanoyl-sn-glycerol 3-phosphate -> Phosphate + H+ + 1,2-Dianteisopentadecanoyl-sn-glycerol  (cytosol)

166. anteisopentadecanoyl-Diacylglycerol kinase, EC 2.7.1.107
   ATP + 1,2-Dianteisopentadecanoyl-sn-glycerol -> ADP + 1,2-dianteisopentadecanoyl-sn-glycerol 3-phosphate  (cytosol)

167. isohexadecanoyl-glycerol-3-phosphate O-acyltransferase, EC 2.3.1.15
   Glycerol-3-phosphate + fa6coa -> CoA + 1-isohexadecanoyl-sn-glycerol 3-phosphate  (cytosol)

168. isohexadecanoyl-1-acylglycerol-3-phosphate O-acyltransferase, EC 2.3.1.51
   fa6coa + 1-isohexadecanoyl-sn-glycerol 3-phosphate -> CoA + 1,2-diisohexadecanoyl-sn-glycerol 3-phosphate  (cytosol)

169. isohexadecanoyl-phosphatidic acid phosphatase, EC 3.1.3.4
   H2O + 1,2-diisohexadecanoyl-sn-glycerol 3-phosphate -> Phosphate + H+ + 1,2-Diisohexadecanoyl-sn-glycerol  (cytosol)

170. isohexadecanoyl-Diacylglycerol kinase, EC 2.7.1.107
   ATP + 1,2-Diisohexadecanoyl-sn-glycerol -> ADP + 1,2-diisohexadecanoyl-sn-glycerol 3-phosphate  (cytosol)

171. fatty-acid-CoA ligase (octadecanoate transport via vectoral Co-A coupling), EC 6.2.1.3
   ATP + CoA + H+ + ocdca -> PPi + AMP + strcoa  (cytosol)

172. stearoyl-1-acylglycerol-3-phosphate O-acyltransferase, EC 2.3.1.51
   strcoa + 1-octadecanoyl-sn-glycerol 3-phosphate -> CoA + 1,2-dioctadecanoyl-sn-glycerol 3-phosphate  (cytosol)

173. fatty-acid-CoA ligase (hexadecenoate transport via vectoral Co-A coupling), EC 6.2.1.3
   ATP + CoA + H+ + hexadecenoate -> PPi + AMP + Hexadecenoyl-CoA  (cytosol)

174. myristoyl-1-acylglycerol-3-phosphate O-acyltransferase, EC 2.3.1.51
   Myristoyl-CoA + 1-tetradecanoyl-sn-glycerol 3-phosphate -> CoA + 1,2-ditetradecanoyl-sn-glycerol 3-phosphate  (cytosol)

175. Phosphatidate phosphatase (n-C14:0), EC 3.1.3.4
   H2O + 1,2-ditetradecanoyl-sn-glycerol 3-phosphate -> Phosphate + H+ + 1,2-Diacyl-sn-glycerol ditetradecanoyl  (cytosol)

176. diacylglycerol kinase (n-C14:0), EC 2.7.1.107
   ATP + 1,2-Diacyl-sn-glycerol ditetradecanoyl -> ADP + 1,2-ditetradecanoyl-sn-glycerol 3-phosphate  (cytosol)

177. fatty-acid-CoA ligase (octadecenoate transport via vectoral Co-A coupling), EC 6.2.1.3
   ATP + CoA + H+ + octadecenoate -> PPi + AMP + Octadecenoyl-CoA  (cytosol)

178. Lysophospholipase L1 (2-acylglycerophosphotidate, n-C14:1) (periplasm), EC 3.1.1.5
   H2O + 1-tetradec-7-enoyl-sn-glycerol 3-phosphate -> H+ + Glycerol-3-phosphate + tetradecenoate  (cytosol)

179. fatty-acid-CoA ligase (tetradecenoate transport via vectoral Co-A coupling), EC 6.2.1.3
   ATP + CoA + H+ + tetradecenoate -> PPi + AMP + Tetradecenoyl-CoA  (cytosol)

180. Phosphatidate phosphatase (n-C18:1), EC 3.1.3.4
   H2O + 1,2-dioctadec-11-enoyl-sn-glycerol 3-phosphate -> Phosphate + H+ + 1,2-Diacyl-sn-glycerol dioctadec-11-enoyl  (cytosol)

181. diacylglycerol kinase (n-C18:1), EC 2.7.1.107
   ATP + 1,2-Diacyl-sn-glycerol dioctadec-11-enoyl -> ADP + 1,2-dioctadec-11-enoyl-sn-glycerol 3-phosphate  (cytosol)

182. Phosphatidate phosphatase (n-C14:1), EC 3.1.3.4
   H2O + 1,2-ditetradec-7-enoyl-sn-glycerol 3-phosphate -> Phosphate + H+ + 1,2-Diacyl-sn-glycerol ditetradec-7-enoyl  (cytosol)

183. diacylglycerol kinase (n-C14:1), EC 2.7.1.107
   ATP + 1,2-Diacyl-sn-glycerol ditetradec-7-enoyl -> ADP + 1,2-ditetradec-7-enoyl-sn-glycerol 3-phosphate  (cytosol)

184. 1-tetradecanoyl-sn-glycerol 3-phosphate O-acyltransferase (n-C12:0), EC 2.3.1.51
   Dodecanoyl-ACP + 1-dodecanoyl-sn-glycerol 3-phosphate -> ACP + 1,2-didodecanoyl-sn-glycerol 3-phosphate  (cytosol)

185. Phosphatidate phosphatase (n-C12:0), EC 3.1.3.4
   H2O + 1,2-didodecanoyl-sn-glycerol 3-phosphate -> Phosphate + H+ + 1,2-Diacyl-sn-glycerol didodecanoyl  (cytosol)

186. diacylglycerol kinase (n-C12:0), EC 2.7.1.107
   ATP + 1,2-Diacyl-sn-glycerol didodecanoyl -> ADP + 1,2-didodecanoyl-sn-glycerol 3-phosphate  (cytosol)

187. Lysophospholipase L1 (2-acylglycerophosphotidate, n-C12:0) (periplasm), EC 3.1.1.5
   H2O + 1-dodecanoyl-sn-glycerol 3-phosphate -> H+ + Glycerol-3-phosphate + ddca  (cytosol)

188. fatty-acid-CoA ligase (dodecanoate transport via vectoral Co-A coupling), EC 6.2.1.3
   ATP + CoA + H+ + ddca -> PPi + AMP + Lauroyl-CoA  (cytosol)

189. Dethiobiotin:sulfur sulfurtransferase, EC 2.8.1.6
   2 S + Dethiobiotin -> BIOT + H2S  (cytosol)

190. Biotin:apo-[acetyl-CoA:carbondioxide ligase (ADP-forming)] ligase, EC 6.3.4.15
   ATP + H+ + BIOT + Apo-[acetyl-CoA carboxylase] -> PPi + AMP + Holo-[acetyl-CoA carboxylase]  (cytosol)

191. D-Galactose:NAD+ 1-oxidoreductase, EC 1.1.1.21
   NADH + Dulcose -> NAD + 3 H+ + Galactose  (cytosol)

192. aldose-1-epimerase, EC 5.1.3.3
   beta D-Galactose <-> Galactose  (cytosol)

193. D-Galactose:NADP+ 1-oxidoreductase, EC 1.1.1.21
   NADPH + Dulcose -> NADP + 3 H+ + Galactose  (cytosol)

194. sn-Glycero-3-phospho-1-inositol glycerophosphohydrolase, EC 3.1.4.44, 3.1.4.46
   H2O + sn-glycero-3-Phospho-1-inositol -> Glycerol-3-phosphate + L-Inositol  (cytosol)

195. 5-Methyltetrahyfrofolate:(acceptor) oxidoreductase, EC 1.5.1.20, 1.7.99.5
   5-10-Methylenetetrahydrofolate + FADH2 <-> FAD + 5-Methyltetrahydrofolate  (cytosol)

196. Phenol sulfate sulfohydrolase, EC 3.1.6.1
   H2O + Arylsulfate -> Sulfate + H+ + Phenol  (cytosol)

197. S-(5-deoxy-D-ribos-5-yl)-L-homocysteine homocysteine-lyase, EC 4.4.1.21
   H2O + S-Ribosylhomocysteine -> D-Ribose + Homocysteine  (cytosol)

198. citrate hydro-lyase, EC 4.2.1.3
   Citrate <-> Isocitrate  (cytosol)

199. Lactose 6-phosphate galactohydrolase, EC 3.2.1.23
   H2O + Lactose-6-phosphate -> Phosphate + H+ + LACT  (cytosol)

200. Lactose galactohydrolase, EC 3.2.1.108, 3.2.1.23
   H2O + LACT -> D-Glucose + Galactose  (cytosol)

201. butanoate:NAD+ delta2-oxidoreductase, EC 1.3.1.31
   NADH + H+ + 2-Butenoate -> NAD + Butyrate  (cytosol)

202. Dihydrolipoamide:NAD+ oxidoreductase, EC 1.8.1.4
   NAD + Dihydrolipoamide <-> NADH + H+ + Lipoamide  (cytosol)

203. N-Acyl-O-acetylneuraminate O-acetylesterase, EC 3.1.1.53
   H2O + N-Acetyl-O-acetylneuraminate -> Acetate + H+ + Neu5Ac  (cytosol)

204. O-Acetylhomoserine succinate-lyase (adding cysteine), EC 2.5.1.48
   Selenocysteine + O-Acetylhomoserine <-> Acetate + H+ + Selenocystathionine  (cytosol)

205. Acetate:citrate-(pro-3S)-lyase(thiol-form) ligase (AMP-forming), EC 6.2.1.22
   ATP + Acetate + H+ + Citrate (pro-3S)-lyase (thiol form) <-> PPi + AMP + Citrate (pro-3S)-lyase (acetyl form)  (cytosol)

206. Selenocystathionine Lysteine-lyase (deaminating), EC 4.4.1.1
   H2O + Selenocystathionine <-> NH3 + 2-Oxobutyrate + Selenocysteine  (cytosol)

207. N-Sulfo-D-glucosamine sulfohydrolase, EC 3.10.1.1
   H2O + N-Sulfo-D-glucosamine -> Sulfate + GLUM  (cytosol)

208. 3-Hydroxy-2-methylpropanoate:NAD+ oxidoreductase, EC 1.1.1.31, 1.1.1.35
   NADH + H+ + 3-Oxo-2-methylpropanoate -> NAD + 3-Hydroxyisobutyrate  (cytosol)

209. ATP:streptomycin 3''-adenylyltransferase, EC 2.7.7.47
   ATP + Streptomycin -> PPi + 3''-Adenylylstreptomycin  (cytosol)

210. Purine nucleoside:orthophosphate ribosyltransferase, EC 2.4.2.1
   Phosphate + H+ + Nebularine <-> Purine + Ribose 1-phosphate  (cytosol)

211. Shikimate:NADP+ 5-oxidoreductase, EC 1.1.1.25
   NADPH + H+ + 5-Dehydroshikimate -> NADP + Shikimate  (cytosol)

212. O-Succinyl-L-homoserine succinate-lyase (adding cysteine), EC 2.5.1.48, 4.2.99.9
   Succinate + Cystathionine <-> L-Cysteine + O-Succinyl-L-homoserine  (cytosol)

213. thiazole phosphate synthesis (xylulose 5-phosphate), yeast-specific
   Glycine + H+ + L-Cysteine + D-Xylulose5-phosphate + O-Acetyl-L-homoserine -> 3 H2O + CO2 + NH3 + Pyruvate + Acetate + GABA + 4-Methyl-5--2-phosphoethyl-thiazole  (cytosol)

214. Lactaldehyde:NAD+ 1-oxidoreductase, EC 1.1.1.21
   NADH + H+ + 2-Oxopropanal -> NAD + Lactaldehyde  (cytosol)

215. Propane-1,2-diol:NAD+ 1-oxidoreductase, EC 1.1.1.21
   NADPH + H+ + Lactaldehyde -> NADP + 1,2-Propanediol  (cytosol)

216. 2-Acyl-sn-glycero-3-phosphocholine acylhydrolase, EC 3.1.1.5
   H2O + 3-Lysolecithin -> Carboxylic acid + H+ + Glycerophosphocholine  (cytosol)

217. (R)-10-Hydroxystearate 10-hydro-lyase, EC 4.2.1.53
   H2O + Oleate -> (R)-10-Hydroxystearate  (cytosol)

218. D-O-Phosphoserine phosphohydrolase, EC 3.1.3.3
   H2O + D-O-Phosphoserine -> Phosphate + H+ + D-Serine  (cytosol)

219. dTDPglucose 4-epimerase, EC 5.1.3.2
   dTDPglucose <-> dTDP-galactose  (cytosol)